MapMan bin: Protein translocation > peroxisome > importomer translocation system > receptor monoubiquitination system > ubiquitin conjugating component Pex4
Species: Acer truncatum
Database: MapMan bin assignment (PLAZA 5.0)
Identifier: 23.4.1.3.1
Parent bin: Protein translocation > peroxisome > importomer translocation system > receptor monoubiquitination system

Genes assigned to this bin (1):
- Atru.chr7.2144
